Organism: Brachypodium distachyon
Source: BrachypodiumCyc table of 20230103 (computationally predicted pathway/genome database)

Reactions in order:
1. L-tyrosine + 2-oxoglutarate <=> 3-(4-hydroxyphenyl)pyruvate + L-glutamate (EC 2.6.1.1, 2.6.1.57, 2.6.1.5, 2.6.1.27)
   enzyme: tyrosine aminotransferase, encoded by Bradi2g04860, Bradi4g16430, Bradi4g16440
2. geranyl diphosphate + 7 3-methylbut-3-en-1-yl diphosphate => all-trans-nonaprenyl diphosphate + 7 diphosphate (EC 2.5.1.84)
   enzyme: solanesyl diphosphate synthase, encoded by Bradi1g05211, Bradi1g05214, Bradi1g32530, Bradi2g15307, Bradi4g39197
3. 3-(4-hydroxyphenyl)pyruvate + dioxygen => CO2 + homogentisate (EC 1.13.11.27)
   enzyme: 4-hydroxyphenylpyruvate dioxygenase, encoded by Bradi3g05060, Bradi4g11450
4. all-trans-nonaprenyl diphosphate + homogentisate + H+ => 2-methyl-6-all-trans-nonaprenyl-1,4-benzoquinol + CO2 + diphosphate (EC 2.5.1.117)
   enzyme: homogentisate solanyltransferase, encoded by Bradi2g18210, Bradi2g57790, Bradi3g48250, Bradi4g40310
5. S-adenosyl-L-methionine + 2-methyl-6-all-trans-nonaprenyl-1,4-benzoquinol => plastoquinol-9 + S-adenosyl-L-homocysteine + H+ (EC 2.1.1.295)
   enzyme: 2-methyl-6-solanyl-1,4-benzoquinone methyltransferase, encoded by Bradi3g04930, Bradi4g01640

Genes (16): Bradi2g04860, Bradi4g16430, Bradi4g16440, Bradi1g05211, Bradi1g05214, Bradi1g32530, Bradi2g15307, Bradi4g39197, Bradi3g05060, Bradi4g11450, Bradi2g18210, Bradi2g57790, Bradi3g48250, Bradi4g40310, Bradi3g04930, Bradi4g01640

Pathway name: superpathway of plastoquinol biosynthesis

Identifier: PWY-5864
Synonyms: superpathway of plastoquinone biosynthesis
Pathway class: Plastoquinol Biosynthesis
Sub-pathways: 3-(4-hydroxyphenyl)pyruvate biosynthesis; nonaprenyl diphosphate biosynthesis I; plastoquinol-9 biosynthesis I
Linked pathways: L-tyrosine -> L-tyrosine Biosynthesis; geranyl diphosphate -> geranyl diphosphate biosynthesis; (2E,6E)-farnesyl diphosphate -> trans, trans-farnesyl diphosphate biosynthesis; chorismate -> chorismate biosynthesis I
Evidence in the reference record: computational

Summary (from the reference record of this pathway):
Plastoquinone, like ubiquinone, is a benzoquinone electron carrier. Plastoquinone is a member of the photosynthetic electron transport chain and is also a cofactor involved in the desaturation of phytoene in the synthesis of carotenoid, a photosynthetic pigment. It is found in higher plants, cyanobacteria and red, brown and green algae. Plastoquinone was isolated originally in in 1946 from alfalfa, but wasn't identified at the time. It was rediscovered in 1959 and its structure described in the same year (see [PMID 7022156]). The committed step in plastoquinone biosynthesis is condensation of homogentisate (providing the aromatic head) and solanesyl pyrophosphate (providing the hydrophobic prenyl tail). An analogous reaction is found in the pathway for vitamin E biosynthesis. There is some indication that the pathway for plastoquinone biosynthesis in cyanobacteria may be different than that of plants. Inactivation of the cyanobacterial 4-hydroxyphenylpyruvate dioxygenase, which catalyzes the conversion of p-hydroxyphenylpyruvate to homogentisate, while abolishing tocopherol biosynthesis, had no effect on the synthesis of plastoquinone [PMID 12123828]. This finding suggests that plastoquinone may be synthesized in cyanobacteria by a different pathway. However, such an alternative pathway has not been described.
